Nitrate reduction (assimilation) in Aspergillus pseudonomiae

Class: Nitrogen metabolism. Proteins placed by automatic annotation (unreviewed entries).

Member: nitrite reductase [NAD(P)H] (EC 1.7.1.4); nitrite reductase (NADH) (EC 1.7.1.15). Genes: BDV37DRAFT_285328 (A0A5N7D611)
  NH4(+) + 3 NAD(+) + 2 H2O = nitrite + 3 NADH + 5 H(+) [RHEA:24628]
  NH4(+) + 3 NADP(+) + 2 H2O = nitrite + 3 NADPH + 5 H(+) [RHEA:24632]
